# Nucleotide excision repair - Candidatus Phaeomarinibacter ectocarpi
KEGG pathway pect03420
Organism: Candidatus Phaeomarinibacter ectocarpi (Prokaryotes > Bacteria > Alphaproteobacteria > Phaeomarinibacter)
The steps and any description are KEGG's general ones. This genome's genes are matched to them by orthology.
Only part of this genome's gene assignments is listed here.
Class: Genetic Information Processing > Replication and repair

[Genes]
  BN1012_Phect454: DNA ligase [K01972; EC 6.5.1.2]
  BN1012_Phect1870: DNA polymerase I [K02335; EC 2.7.7.7]
  BN1012_Phect451: ATP-dependent DNA helicase UvrD/PcrA [K03657; EC 5.6.2.4]
  BN1012_Phect2926: Transcription-repair coupling factor [K03723; EC 5.6.2.4]
